Polypeptide chain elongation in Planomonospora parontospora subsp. sphaerica

Class: Protein biosynthesis. Proteins placed by automatic annotation (unreviewed entries).

Other members. Genes: efp (PS9374_00466, A0A161LAI2)
